Fatty acid biosynthesis in Sphingomonas taxi

Class: Lipid metabolism. Proteins placed by automatic annotation (unreviewed entries).

Member: enoyl-[acyl-carrier-protein] reductase (NADH) (EC 1.3.1.9). Genes: MC45_10390 (A0A097EGN1)
  a 2,3-saturated acyl-[ACP] + NAD(+) = a (2E)-enoyl-[ACP] + NADH + H(+) [RHEA:10240]
Member: beta-ketoacyl-[acyl-carrier-protein] synthase III (EC 2.3.1.180). Genes: fabH (MC45_17560, A0A097EJW8)
  malonyl-[ACP] + acetyl-CoA + H(+) = 3-oxobutanoyl-[ACP] + CO2 + CoA [RHEA:12080]
Member: 3-oxoacyl-[acyl-carrier-protein] reductase (EC 1.1.1.100). Genes: MC45_04355 (A0A097EDX9)
  a (3R)-hydroxyacyl-[ACP] + NADP(+) = a 3-oxoacyl-[ACP] + NADPH + H(+) [RHEA:17397]
Member: beta-ketoacyl-[acyl-carrier-protein] synthase I (EC 2.3.1.41); beta-ketoacyl-[acyl-carrier-protein] synthase II (EC 2.3.1.179). Genes: MC45_04345 (A0A097EDX3)
  a fatty acyl-[ACP] + malonyl-[ACP] + H(+) = a 3-oxoacyl-[ACP] + holo-[ACP] + CO2 [RHEA:22836]
  (9Z)-hexadecenoyl-[ACP] + malonyl-[ACP] + H(+) = 3-oxo-(11Z)-octadecenoyl-[ACP] + holo-[ACP] + CO2 [RHEA:55040]
Other members. Genes: acpP (MC45_04350, A0A097EDV4), MC45_05730 (A0A097EEM1)
